Organism: Staphylococcus epidermidis ATCC 12228, genome GCF_000007645.1 (Bacilli); 6 of 11 orthologous groups of one pathway present.

- Gdh, Glucose 1-dehydrogenase (COG1063; EC 1.1.1.47): SE_RS01455 (WP_001832309.1, 343 aa), SE_RS09845 (WP_001831524.1, 350 aa), SE_RS10225 (WP_002456033.1, 350 aa)
- Gld, Glucose 1-dehydrogenase (COG2303; EC 1.1.5.9): SE_RS10530 (WP_001830593.1, 572 aa)
- Gnl, Gluconolactonase (COG3386; EC 3.1.1.17): SE_RS01185 (WP_001829433.1, 325 aa)
- GntF, Gluconate kinase (COG1070; EC 2.7.1.12): SE_RS09975 (WP_002484950.1, 513 aa), SE_RS10165 (WP_002485370.1, 496 aa)
- Gad, Gluconate dehydratase (COG4948; EC 4.2.1.39): SE_RS06940 (WP_002485317.1, 333 aa)
- GarK, Glycerate 2-kinase (COG1929; EC 2.7.1.165): SE_RS02410 (WP_002456129.1, 376 aa), SE_RS09750 (WP_001831597.1, 383 aa)
Not found in this genome: GntK (COG3265), CutA (COG1529), CutB (COG1319), CutC (COG2080), GckA (COG2379)

Pathway or system: Non-phosphorylated Entner-Doudoroff pathway.
